Organism: Prauserella marina. Proteins placed by automatic annotation (unreviewed entries).

Sub-pathway: 3,4-dihydroxybenzoate from 3-dehydroquinate
Step 2 of 2: 3-dehydroshikimate dehydratase (EC 4.2.1.118). Genes: SAMN05421630_109300 (A0A222VZS6)
  3-dehydroshikimate = 3,4-dihydroxybenzoate + H2O [RHEA:24848]

Pathway: 3,4-dihydroxybenzoate biosynthesis (aromatic compound metabolism) in Prauserella marina.
